Glyoxylate cycle in Acinetobacter stercoris

Class: Carbohydrate metabolism. Proteins placed by automatic annotation (unreviewed entries).

Sub-pathway: (S)-malate from isocitrate
Step 2 of 2: malate synthase (EC 2.3.3.9). Genes: glcB (KPC_2564, A0A2U3N120)
  glyoxylate + acetyl-CoA + H2O = (S)-malate + CoA + H(+) [RHEA:18181]
